Glycolysis in Neocallimastix frontalis

Class: Carbohydrate degradation. Proteins placed by automatic annotation (unreviewed entries).

Sub-pathway: D-glyceraldehyde 3-phosphate and glycerone phosphate from D-glucose
Step 1 of 4: hexokinase (EC 2.7.1.1); glucokinase (EC 2.7.1.2). Genes: HEX3 (K9LGW4), HEX4 (K9LGX9), HEX1 (K9LHF7), HEX2 (K9LI13)
  D-glucose + ATP = D-glucose 6-phosphate + ADP + H(+) [RHEA:17825]
  a D-hexose + ATP = a D-hexose 6-phosphate + ADP + H(+) [RHEA:22740]
  D-fructose + ATP = D-fructose 6-phosphate + ADP + H(+) [RHEA:16125]
Step 2 of 4: glucose-6-phosphate isomerase (EC 5.3.1.9). Genes: GPI2 (K9LHF8), GPI1 (K9LHS7)
  alpha-D-glucose 6-phosphate = beta-D-fructose 6-phosphate [RHEA:11816]
Step 3 of 4: 6-phosphofructokinase (EC 2.7.1.11). Genes: PFK2 (K9LGW5), PFK1 (K9LI15)
  beta-D-fructose 6-phosphate + ATP = beta-D-fructose 1,6-bisphosphate + ADP + H(+) [RHEA:16109]
Step 4 of 4: fructose-bisphosphate aldolase (EC 4.1.2.13). Genes: FBA1 (K9LGY2), FBA2 (K9LHT0)
  beta-D-fructose 1,6-bisphosphate = D-glyceraldehyde 3-phosphate + dihydroxyacetone phosphate [RHEA:14729]

Sub-pathway: D-glyceraldehyde 3-phosphate from glycerone phosphate
Step 1 of 1: triose-phosphate isomerase (EC 5.3.1.1). Genes: TPI1 (K9LHF9), TPI2 (K9LI17)
  D-glyceraldehyde 3-phosphate = dihydroxyacetone phosphate [RHEA:18585]

Sub-pathway: pyruvate from D-glyceraldehyde 3-phosphate
Step 1 of 5: glyceraldehyde-3-phosphate dehydrogenase (phosphorylating) (EC 1.2.1.12); glyceraldehyde-3-phosphate dehydrogenase (NAD(P)(+)) (phosphorylating) (EC 1.2.1.59). Genes: GAP1 (K9LGW8), GAP2 (K9LGY6)
  D-glyceraldehyde 3-phosphate + phosphate + NAD(+) = (2R)-3-phospho-glyceroyl phosphate + NADH + H(+) [RHEA:10300]
Step 4 of 5: phosphopyruvate hydratase (EC 4.2.1.11). Genes: ENO1 (K9LGY8), ENO2 (K9LHT4)
  (2R)-2-phosphoglycerate = phosphoenolpyruvate + H2O [RHEA:10164]
Step 5 of 5: pyruvate kinase (EC 2.7.1.40). Genes: PK4 (K9LGZ1), PK1 (K9LHG2), PK2 (K9LI21)
  pyruvate + ATP = phosphoenolpyruvate + ADP + H(+) [RHEA:18157]

Not placed at a step:
Other members. Genes: PGM2 (K9LGX1), PK3 (K9LGX3), PK5 (K9LHT7), PGM1 (K9LI19)
